DUMP biosynthesis in Nocardia otitidiscaviarum

Class: Pyrimidine metabolism. Proteins placed by automatic annotation (unreviewed entries).

Sub-pathway: dUMP from dCTP
Step 1 of 1: dCTP deaminase (dUMP-forming) (EC 3.5.4.30). Genes: dcd (NCTC1934_01427, A0A378YBQ1)
  dCTP + 2 H2O = dUMP + NH4(+) + diphosphate [RHEA:19205]

Sub-pathway: dUMP from dCTP (dUTP route)
Step 2 of 2: dUTP diphosphatase (EC 3.6.1.23). Genes: dut (NCTC1934_04186, A0A378YUQ6)
  dUTP + H2O = dUMP + diphosphate + H(+) [RHEA:10248]
